Complex: Predicted complex APOBEC3C-TRIB3
Organism: Homo sapiens
Complex Portal accession: CPX-25641

Components:
TRIB3 (Tribbles homolog 3, UniProt Q96RU7)
APOBEC3C (DNA dC->dU-editing enzyme APOBEC-3C, UniProt Q9NRW3)

hu.MAP: huMAP3_07224.1
Evidence: machine learning method evidence used in automatic assertion (ECO:0008004)